A KEGG organism pathway
Organism: Blastomyces gilchristii (Eukaryotes > Fungi > Ascomycetes > Eurotiomycetes)
The steps and any description are KEGG's general ones. This genome's genes are matched to them by orthology.

Genes
- BDBG_04572: N-glycosylase/DNA lyase [K03660; EC 3.2.2.-, 4.2.99.18]
- BDBG_00701: DNA repair protein Ntg1 [K10773; EC 3.2.2.-, 4.2.99.18]
- BDBG_06876: methyl-CpG-binding domain-containing protein 4 [K10801; EC 3.2.2.-]
- BDBG_05233: TDG/mug DNA glycosylase [K20813; EC 3.2.2.29]
- BDBG_03376: AP endonuclease 1 [K10771; EC 3.1.11.2]
- BDBG_02580: polynucleotide kinase [K08073; EC 3.1.3.32, 2.7.1.78]
- BDBG_07290: tyrosyl-DNA phosphodiesterase 1 [K10862; EC 3.1.4.-]
- BDBG_04152: poly(ADP)-ribose polymerase PARP [K10798; EC 2.4.2.-]
- BDBG_16660: uncharacterized protein [K07759; EC 3.2.1.143]
- BDBG_16661: uncharacterized protein [K07759; EC 3.2.1.143]
- BDBG_02719: aprataxin [K10863; EC 3.6.1.70, 3.6.1.71, 3.6.1.72]
- BDBG_08249: DNA polymerase gamma, mitochondrial [K02332; EC 2.7.7.7]
- BDBG_02777: DNA polymerase delta subunit 1 [K02327; EC 2.7.7.7]
- BDBG_02793: DNA polymerase delta subunit 3 [K03504]
- BDBG_00482: DNA polymerase epsilon catalytic subunit A [K02324; EC 2.7.7.7]
- BDBG_05394: DNA polymerase epsilon subunit B [K02325; EC 2.7.7.7]
- BDBG_05595: replication factor C subunit 1 [K10754]
- BDBG_01922: replication factor C subunit 2/4 [K10755]
- BDBG_09390: replication factor C subunit 4 [K10755]
- BDBG_02669: replication factor C subunit 3/5 [K10756]
- BDBG_05593: replication factor C subunit 5 [K10756]
- BDBG_06759: flap endonuclease 1 [K04799; EC 3.1.-.-]
- BDBG_08043: DNA ligase 1 [K10747; EC 6.5.1.1, 6.5.1.6, 6.5.1.7]
- BDBG_05872: formamidopyrimidine-DNA glycosylase [K10563; EC 3.2.2.23, 4.2.99.18]
- BDBG_04876: DNA-3-methyladenine glycosylase II [K01247; EC 3.2.2.21]

This pathway is Base excision repair - Blastomyces gilchristii.
KEGG pathway bgh03410
Class: Genetic Information Processing > Replication and repair

Base excision repair (BER) is the predominant DNA damage repair pathway for the processing of small base lesions, derived from oxidation and alkylation damages. BER is normally defined as DNA repair initiated by lesion-specific DNA glycosylases and completed by either of the two sub-pathways: short-patch BER where only one nucleotide is replaced and long-patch BER where 2-13 nucleotides are replaced. Each sub-pathway of BER relies on the formation of protein complexes that assemble at the site of the DNA lesion and facilitate repair in a coordinated fashion. This process of complex formation appears to provide an increase in specificity and efficiency to the BER pathway, thereby facilitating the maintenance of genome integrity by preventing the accumulation of highly toxic repair intermediates.
